CMP-3-deoxy-D-manno-octulosonate biosynthesis in Trinickia symbiotica

Class: Nucleotide-sugar biosynthesis. Proteins placed by automatic annotation (unreviewed entries).

Sub-pathway: CMP-3-deoxy-D-manno-octulosonate from 3-deoxy-D-manno-octulosonate and CTP
Step 1 of 1: 3-deoxy-manno-octulosonate cytidylyltransferase (EC 2.7.7.38). Genes: kdsB (C0Z20_25390, A0A2N7WTB1)
  3-deoxy-alpha-D-manno-oct-2-ulosonate + CTP = CMP-3-deoxy-beta-D-manno-octulosonate + diphosphate [RHEA:23448]
